L-valine biosynthesis in Thermosediminibacter oceani DSM 16646

Class: Amino-acid biosynthesis. Proteins placed by automatic annotation (unreviewed entries).

Sub-pathway: L-valine from pyruvate
Step 4 of 4: branched-chain-amino-acid transaminase (EC 2.6.1.42). Genes: ilvE (Toce_0873, D9S2K8)
  L-leucine + 2-oxoglutarate = 4-methyl-2-oxopentanoate + L-glutamate [RHEA:18321]
  L-isoleucine + 2-oxoglutarate = (S)-3-methyl-2-oxopentanoate + L-glutamate [RHEA:24801]
  L-valine + 2-oxoglutarate = 3-methyl-2-oxobutanoate + L-glutamate [RHEA:24813]
